Latilactobacillus curvatus TMW 1.1390
=====================================

Carbohydrate-active enzymes of this genome, by CAZy family (locus or protein name [GenBank protein]).
Taxonomy ID: 28038
Lineage: cellular organisms; Bacteria; Bacillati; Bacillota; Bacilli; Lactobacillales; Lactobacillaceae; Latilactobacillus
Glycoside Hydrolases (GH) in 17 proteins; GlycosylTransferases (GT) in 22 proteins; Carbohydrate Esterases (CE) in 2 proteins; Carbohydrate-Binding Modules (CBM) in 5 proteins

GH1
  A4W74_01000 [UTB75376.1]
  A4W74_02585 [UTB75640.1]
  A4W74_09690 [UTB76892.1]
  A4W74_01360 [UTB75432.1]
  A4W74_04265 [UTB75947.1]
GH13
  A4W74_04130 [UTB75924.1]
GH25
  A4W74_07200 [UTB76489.1]
  A4W74_02550 [UTB75633.1]
GH29
  A4W74_08230 (fragment) [UTB76670.1]
GH65
  A4W74_09875 [UTB76921.1]
GH73
  A4W74_02440 [UTB76995.1]
  A4W74_02270 [UTB75581.1]
GH73+CBM50+CBM50+CBM50+CBM50+CBM50
  A4W74_03040 [UTB75722.1]
GH113
  A4W74_06525 [UTB76362.1]
GH170
  A4W74_09445 [UTB76855.1]
  A4W74_05885 [UTB76243.1]
GT2
  A4W74_02710 [UTB75664.1]
  A4W74_02720 [UTB75666.1]
  A4W74_02340 [UTB75593.1]
  A4W74_02345 [UTB75594.1]
  A4W74_02645 [UTB75651.1]
  A4W74_02310 [UTB75587.1]
  A4W74_02355 [UTB75596.1]
  A4W74_02305 [UTB75586.1]
GT4
  A4W74_00060 (fragment) [UTB75203.1]
  A4W74_08090 [UTB76643.1]
  A4W74_02320 [UTB75589.1]
  A4W74_02700 [UTB75662.1]
  A4W74_04090 [UTB75916.1]
  A4W74_02695 [UTB75661.1]
GT8+GT8
  A4W74_09550 [UTB76870.1]
GT28
  A4W74_06400 [UTB76338.1]
GT51
  A4W74_07515 [UTB76546.1]
  A4W74_08510 [UTB77036.1]
  A4W74_05220 [UTB76119.1]
GT119
  A4W74_04510 [UTB75988.1]
  A4W74_06040 [UTB76271.1]
GTnc
  A4W74_02705 [UTB75663.1]
CE9
  A4W74_02255 [UTB75578.1]
CEnc
  A4W74_09585 [UTB77048.1]
CBM34+GH13
  A4W74_09865 [UTB76919.1]
CBM50
  A4W74_04280 [UTB75950.1]
  A4W74_00635 [UTB76981.1]
  A4W74_05745 [UTB76216.1]